Organism: Cajanus cajan

Inferred computationally, by protein orthology, from the curated rice pathway; names of forms and residue numbers follow that pathway's proteins.

Steps in order:

(1) Mannokinase
Inputs: Man + ATP
Outputs: Man6P + ADP
Location: cytosol
Enzyme or catalyst: Homologues of hexokinase 3 (LOC_OS01G71320), mannokinase activity (EC 2.7.1.7)
Where:
  Man = D-mannopyranose
  Man6P = D-mannopyranose 6-phosphate(2-)
  Homologues of hexokinase 3 (LOC_OS01G71320) = any of C.cajan_21045, C.cajan_24021
Leads to: step 3, step 2
Leads on, in another pathway, to: mannose-6-phosphate->fructose-6-phosphate

(2) Conversion of F6P to M6P
Inputs: Fru(6)P
Outputs: Man6P
Location: cytosol
Enzyme or catalyst: Homologues of mannose-6-phosphate isomerase, mannose-6-phosphate isomerase activity (EC 5.3.1.8)
Where:
  Fru(6)P = beta-D-fructofuranose 6-phosphate(2-)
  Homologues of mannose-6-phosphate isomerase = any of C.cajan_34448, C.cajan_14469
Follows, from another pathway: Conversion of G6P to F6P
Leads to: step 3

(3) Conversion of M6P to M1P
Inputs: Man6P
Outputs: alpha-D-mannose 1-phosphate
Location: cytosol
Enzyme or catalyst: C.cajan_18468, phosphomannomutase activity (EC 5.4.2.8)
Leads on, in another pathway, to: Conversion of M1P to GDP-mannose

Genes (5): C.cajan_14469, C.cajan_18468, C.cajan_21045, C.cajan_24021, C.cajan_34448

Pathway: GDP-mannose metabolism
Plant Reactome R-CCA-1119628

Parent pathway: Carbohydrate metabolism